Organism: Acetobacter vaccinii. Proteins placed by automatic annotation (unreviewed entries).

Sub-pathway: protoheme from protoporphyrin-IX
Step 1 of 1: protoporphyrin ferrochelatase (EC 4.98.1.1); coproporphyrin ferrochelatase (EC 4.99.1.9). Genes: hemH (FLP30_04980, A0A5C1YNS7)
  heme b + 2 H(+) = protoporphyrin IX + Fe(2+) [RHEA:22584]
  Fe-coproporphyrin III + 2 H(+) = coproporphyrin III + Fe(2+) [RHEA:49572]

Pathway: protoheme biosynthesis (porphyrin-containing compound metabolism) in Acetobacter vaccinii.
